# Protein modification > phosphorylation > protein aspartate phosphatase superfamily > FCP phosphatase families > subcluster J phosphatase

Organism: Beta vulgaris subsp. vulgaris
Source: MapMan bin assignment (MapMan store resource 534)

Genes assigned to this bin (1):
- bv6_145730_gfqn

Identifier: 18.4.26.1.8
Parent bin: Protein modification > phosphorylation > protein aspartate phosphatase superfamily > FCP phosphatase families
